One subsystem of 16bestgem Chordaria linearis, a genome-scale metabolic model of Chordaria linearis: 4 reactions and 12 genes.

- malonyl-CoA + oleoyl-CoA + H+ => (11Z)-3-oxoicosa-11-enoyl-CoA + CO2 + CoA in the cytosol. 3-oxo-(11Z)-icos-11-enoyl-CoA synthase, encoded by (C_linearis_contig63_13599_1) or (C_linearis_contig2_4945_1) or (C_linearis_contig7_14394_1) or (C_linearis_contig14_2876_1) or (C_linearis_contig27_6813_1) or (C_linearis_contig19_4574_1) or (C_linearis_contig63_13652_1).
- (11Z)-3-oxoicosa-11-enoyl-CoA + NADPH + H+ => 3R-hydroxy-(11Z)-eicos-11-enoyl-CoA + NADP+ in the cytosol. RXN-14484, encoded by (C_linearis_contig15_3313_1) or (C_linearis_contig5_11580_1).
- 3R-hydroxy-(11Z)-eicos-11-enoyl-CoA => (2E,11Z)-icosa-2,11-dienoyl-CoA + H2O in the cytosol. RXN-14485, encoded by (C_linearis_contig73_14936_1) or (C_linearis_contig36_9181_1).
- (2E,11Z)-icosa-2,11-dienoyl-CoA + NADPH + H+ => (11Z)-icosenoyl-CoA + NADP+ in the cytosol. RXN-14486, encoded by C_linearis_contig37_9298_1.

Subsystem: (9Z)-tricosene biosynthesis